Pathway: beta-Lactam resistance - Actinomadura madurae
KEGG pathway amaz01501
Organism: Actinomadura madurae (Prokaryotes > Bacteria > Actinomycetota > Actinomadura)
Genes are placed on KEGG's reference pathway by orthology. The organism may not use every step.
Class: Human Diseases > Drug resistance: antimicrobial

## Interactions and regulation (reference wiring, genes placed by orthology)
Key: -> activation, -| inhibition, => induced expression, =| repressed expression, --- binding, -+- dissociation, ..> indirect effect, -/- lost interaction, ... state change.
bla/LUW76_17000 [penP] -| beta-Lactam antibiotics
beta-Lactam antibiotics -| mrdA; LUW76_42490 [ftsI]
beta-Lactam antibiotics -> LUW76_47710 [oppA] group (LUW76_47710 [oppA], LUW76_07670 [oppA], LUW76_11130 [oppA], LUW76_47715 [oppB], LUW76_47720 [oppC], LUW76_47725 [oppD], LUW76_01105 [oppD], LUW76_15415 [oppD], LUW76_47730 [oppF], LUW76_01100 [oppF]) (indirect effect)
beta-Lactam antibiotics -> LUW76_32140 [blaR1]
LUW76_32140 [blaR1] -| LUW76_32135 [blaI]
LUW76_32135 [blaI] =| bla/LUW76_17000 [penP]
LUW76_47710 [oppA] group -> LUW76_40245 [nagZ]/LUW76_02245 [nagZ]/LUW76_17880 [nagZ] (indirect effect)
LUW76_40245 [nagZ]/LUW76_02245 [nagZ]/LUW76_17880 [nagZ] -| LUW76_32135 [blaI] (indirect effect)

## Genes
LUW76_40245: glycoside hydrolase family 3 protein [K01207; EC 3.2.1.52]
LUW76_02245: glycoside hydrolase family 3 protein [K01207; EC 3.2.1.52]
LUW76_17880: glycoside hydrolase family 3 protein [K01207; EC 3.2.1.52]
LUW76_47710: ABC transporter substrate-binding protein [K15580]
LUW76_07670: ABC transporter substrate-binding protein [K15580]
LUW76_11130: ABC transporter substrate-binding protein [K15580]
LUW76_47715: ABC transporter permease [K15581]
LUW76_47720: ABC transporter permease [K15582]
LUW76_47725: ABC transporter ATP-binding protein [K15583]
LUW76_01105: ABC transporter ATP-binding protein [K15583]
LUW76_15415: ABC transporter ATP-binding protein [K15583]
LUW76_47730: dipeptide ABC transporter ATP-binding protein [K10823]
LUW76_01100: ATP-binding cassette domain-containing protein [K10823]
LUW76_32140: M56 family metallopeptidase [K02172]
LUW76_32135: BlaI/MecI/CopY family transcriptional regulator [K02171]
bla (LUW76_04490): class A beta-lactamase [K17836; EC 3.5.2.6]
bla (LUW76_16985): class A beta-lactamase [K17836; EC 3.5.2.6]
LUW76_17000: class A beta-lactamase-related serine hydrolase [K17836; EC 3.5.2.6]
mrdA (LUW76_12575): penicillin-binding protein 2 [K05515; EC 3.4.16.4]
LUW76_42490: penicillin-binding protein 2 [K03587; EC 3.4.16.4]

## Modules complete in this genome
beta-Lactam resistance, Bla system (M00627)
